Pathway: Monobactam biosynthesis - Carnobacterium maltaromaticum
KEGG pathway cml00261
Organism: Carnobacterium maltaromaticum (Prokaryotes > Bacteria > Bacilli > Carnobacterium)
Projected from a reference pathway through KEGG orthologs, so not all of it need apply to this organism.
Class: Metabolism > Biosynthesis of other secondary metabolites

## Reactions
* L-Aspartate => 4-Phospho-L-aspartate. ATP + L-Aspartate <=> ADP + 4-Phospho-L-aspartate (R00480, EC 2.7.2.4). Catalysed by aspartate kinase: lysC (BN424_2403), yclM (BN424_680).
* Pyruvate + L-Aspartate 4-semialdehyde => (2S,4S)-4-Hydroxy-2,3,4,5-tetrahydrodipicolinate. L-Aspartate 4-semialdehyde + Pyruvate <=> (2S,4S)-4-Hydroxy-2,3,4,5-tetrahydrodipicolinate + H2O (R10147, EC 4.3.3.7). Catalysed by 4-hydroxy-tetrahydrodipicolinate synthase: dapA (BN424_1415).
* (2S,4S)-4-Hydroxy-2,3,4,5-tetrahydrodipicolinate => 2,3,4,5-Tetrahydrodipicolinate. 2,3,4,5-Tetrahydrodipicolinate + NAD+ + H2O <=> (2S,4S)-4-Hydroxy-2,3,4,5-tetrahydrodipicolinate + NADH + H+ (R04198, EC 1.17.1.8). Catalysed by 4-hydroxy-tetrahydrodipicolinate reductase: dapB (BN424_1546).
* (2S,4S)-4-Hydroxy-2,3,4,5-tetrahydrodipicolinate => 2,3,4,5-Tetrahydrodipicolinate. 2,3,4,5-Tetrahydrodipicolinate + NADP+ + H2O <=> (2S,4S)-4-Hydroxy-2,3,4,5-tetrahydrodipicolinate + NADPH + H+ (R04199, EC 1.17.1.8). Catalysed by 4-hydroxy-tetrahydrodipicolinate reductase: dapB.

## Other genes on the map
* asd (BN424_1414): aspartate-semialdehyde dehydrogenase [K00133; EC 1.2.1.11]
